# Styrene degradation - Candidatus Parvibacillus calidus
KEGG pathway pcau00643
Organism: Candidatus Parvibacillus calidus (Prokaryotes > Bacteria > Bacteroidota > Parvibacillus)
Projected from a reference pathway through KEGG orthologs, so not all of it need apply to this organism.
Only part of this genome's gene assignments is listed here.
Class: Metabolism > Xenobiotics biodegradation and metabolism

[Reactions]
* 4-Fumarylacetoacetate => Fumarate + Acetoacetate. Acetoacetate + Fumarate <=> 4-Fumarylacetoacetate + H2O (R01364, EC 3.7.1.2). Catalysed by fumarylacetoacetase: fahA (HWD63_08550).
* Acrylamide => Acrylic acid. Acrylic acid + Ammonia <=> Acrylamide + H2O (R05551, EC 3.5.1.4). Catalysed by amidase: HWD63_14505.
* 2-Phenylacetamide => Phenylacetic acid. 2-Phenylacetamide + H2O <=> Phenylacetic acid + Ammonia (R02540, EC 3.5.1.4). Catalysed by amidase: HWD63_14505.
